Organism: Myotis brandtii. Proteins placed by automatic annotation (unreviewed entries).

Other members. Genes: D623_10016305 (S7MG38), D623_10035193 (S7MMC4), D623_10022310 (S7MNQ8), D623_10013444 (S7MRV7), D623_10018144 (S7NA64), D623_10020641 (S7PBE8), D623_10006330 (S7Q7Q7)

Pathway: protein sumoylation (protein modification) in Myotis brandtii.
